ecModel (Yeast-Species-GEMs, ec_Kluyveromyces_lactis_GEM): Reactions with no subsystem (part 10 of 17)
Organism: Kluyveromyces lactis
3409 reactions and 647 genes.

reaction | equation | compartment | EC | gene rule | PMID
r_3947: 1-phosphatidyl-1D-myo-inositol 3-phosphate (1-18:0, 2-18:1) transport, vacuolar membrane-Golgi membrane | 1-phosphatidyl-1D-myo-inositol 3-phosphate (1-18:0, 2-18:1) [vacuolar membrane] → 1-phosphatidyl-1D-myo-inositol 3-phosphate (1-18:0, 2-18:1) [Golgi membrane] | several | - | - | -
r_3947_REV: 1-phosphatidyl-1D-myo-inositol 3-phosphate (1-18:0, 2-18:1) transport, vacuolar membrane-Golgi membrane (reversible) | 1-phosphatidyl-1D-myo-inositol 3-phosphate (1-18:0, 2-18:1) [Golgi membrane] → 1-phosphatidyl-1D-myo-inositol 3-phosphate (1-18:0, 2-18:1) [vacuolar membrane] | several | - | - | -
r_3223: PI 3,5-P2 phosphatase (1-18:1, 2-18:1), vacuolar membrane | H2O + 1-phosphatidyl-1D-myo-inositol 3,5-bisphosphate (1-18:1, 2-18:1) → phosphate + 1-phosphatidyl-1D-myo-inositol 3-phosphate (1-18:1, 2-18:1) | vacuolar membrane | 3.1.3.- | VAC14 and FIG4 | -
r_3868: 1-phosphatidyl-1D-myo-inositol 3-phosphate (1-18:1, 2-18:1) transport, vacuolar membrane-ER membrane | 1-phosphatidyl-1D-myo-inositol 3-phosphate (1-18:1, 2-18:1) [vacuolar membrane] → 1-phosphatidyl-1D-myo-inositol 3-phosphate (1-18:1, 2-18:1) [endoplasmic reticulum membrane] | several | - | - | -
r_3868_REV: 1-phosphatidyl-1D-myo-inositol 3-phosphate (1-18:1, 2-18:1) transport, vacuolar membrane-ER membrane (reversible) | 1-phosphatidyl-1D-myo-inositol 3-phosphate (1-18:1, 2-18:1) [endoplasmic reticulum membrane] → 1-phosphatidyl-1D-myo-inositol 3-phosphate (1-18:1, 2-18:1) [vacuolar membrane] | several | - | - | -
r_3948: 1-phosphatidyl-1D-myo-inositol 3-phosphate (1-18:1, 2-18:1) transport, vacuolar membrane-Golgi membrane | 1-phosphatidyl-1D-myo-inositol 3-phosphate (1-18:1, 2-18:1) [vacuolar membrane] → 1-phosphatidyl-1D-myo-inositol 3-phosphate (1-18:1, 2-18:1) [Golgi membrane] | several | - | - | -
r_3948_REV: 1-phosphatidyl-1D-myo-inositol 3-phosphate (1-18:1, 2-18:1) transport, vacuolar membrane-Golgi membrane (reversible) | 1-phosphatidyl-1D-myo-inositol 3-phosphate (1-18:1, 2-18:1) [Golgi membrane] → 1-phosphatidyl-1D-myo-inositol 3-phosphate (1-18:1, 2-18:1) [vacuolar membrane] | several | - | - | -
r_3232: DGPP phosphatase (1-16:0, 2-16:1), Golgi membrane | H2O + 1,2-diacylglycerol 3-diphosphate (1-16:0, 2-16:1) → phosphatidate (1-16:0, 2-16:1) + phosphate + H+ | Golgi membrane | 3.1.3.-, 3.1.3.4 | LPP1 | -
r_3332: PA kinase (1-16:0, 2-16:1), Golgi membrane | phosphatidate (1-16:0, 2-16:1) + ATP → ADP + 1,2-diacylglycerol 3-diphosphate (1-16:0, 2-16:1) | Golgi membrane | - | - | -
r_3332_REV: PA kinase (1-16:0, 2-16:1), Golgi membrane (reversible) | ADP + 1,2-diacylglycerol 3-diphosphate (1-16:0, 2-16:1) → phosphatidate (1-16:0, 2-16:1) + ATP | Golgi membrane | - | - | -
r_3797_REV: phosphatidate (1-16:0, 2-16:1) transport, ER membrane-Golgi membrane (reversible) | phosphatidate (1-16:0, 2-16:1) [Golgi membrane] → phosphatidate (1-16:0, 2-16:1) [endoplasmic reticulum membrane] | several | - | - | -
r_3759: phosphatidate (1-16:0, 2-16:1) transport, ER membrane-mitochondrial membrane | phosphatidate (1-16:0, 2-16:1) [endoplasmic reticulum membrane] → phosphatidate (1-16:0, 2-16:1) [mitochondrial membrane] | several | - | - | -
r_3759_REV: phosphatidate (1-16:0, 2-16:1) transport, ER membrane-mitochondrial membrane (reversible) | phosphatidate (1-16:0, 2-16:1) [mitochondrial membrane] → phosphatidate (1-16:0, 2-16:1) [endoplasmic reticulum membrane] | several | - | - | -
r_3797: phosphatidate (1-16:0, 2-16:1) transport, ER membrane-Golgi membrane | phosphatidate (1-16:0, 2-16:1) [endoplasmic reticulum membrane] → phosphatidate (1-16:0, 2-16:1) [Golgi membrane] | several | - | - | -
r_3829: phosphatidate (1-16:0, 2-16:1) transport, ER membrane-vacuolar membrane | phosphatidate (1-16:0, 2-16:1) [endoplasmic reticulum membrane] → phosphatidate (1-16:0, 2-16:1) [vacuolar membrane] | several | - | - | -
r_3340: PA kinase (1-16:0, 2-16:1), vacuolar membrane | phosphatidate (1-16:0, 2-16:1) + ATP → ADP + 1,2-diacylglycerol 3-diphosphate (1-16:0, 2-16:1) | vacuolar membrane | - | - | -
r_3340_REV: PA kinase (1-16:0, 2-16:1), vacuolar membrane (reversible) | ADP + 1,2-diacylglycerol 3-diphosphate (1-16:0, 2-16:1) → phosphatidate (1-16:0, 2-16:1) + ATP | vacuolar membrane | - | - | -
r_3829_REV: phosphatidate (1-16:0, 2-16:1) transport, ER membrane-vacuolar membrane (reversible) | phosphatidate (1-16:0, 2-16:1) [vacuolar membrane] → phosphatidate (1-16:0, 2-16:1) [endoplasmic reticulum membrane] | several | - | - | -
r_4080: phosphatidate (1-16:0, 2-16:1) [endoplasmic reticulum membrane] SLIME rxn | phosphatidate (1-16:0, 2-16:1) [endoplasmic reticulum membrane] → 0.64487 phosphatidate backbone [endoplasmic reticulum membrane] + 0.256429 C16:0 chain [cytoplasm] + 0.254413 C16:1 chain [cytoplasm] | several | - | - | -
r_4057: phosphatidate transport | phosphatidate backbone [endoplasmic reticulum membrane] → phosphatidate backbone [cytoplasm] | several | - | - | -
r_3903_REV: phosphatidate (1-16:0, 2-16:1) transport, cell envelope-ER membrane (reversible) | phosphatidate (1-16:0, 2-16:1) [endoplasmic reticulum membrane] → phosphatidate (1-16:0, 2-16:1) [cell envelope] | several | - | - | -
r_3903: phosphatidate (1-16:0, 2-16:1) transport, cell envelope-ER membrane | phosphatidate (1-16:0, 2-16:1) [cell envelope] → phosphatidate (1-16:0, 2-16:1) [endoplasmic reticulum membrane] | several | - | - | -
r_3233: DGPP phosphatase (1-16:1, 2-16:1), Golgi membrane | H2O + 1,2-diacylglycerol 3-diphosphate (1-16:1, 2-16:1) → phosphate + phosphatidate (1-16:1, 2-16:1) + H+ | Golgi membrane | 3.1.3.-, 3.1.3.4 | LPP1 | -
r_3333: PA kinase (1-16:1, 2-16:1), Golgi membrane | phosphatidate (1-16:1, 2-16:1) + ATP → ADP + 1,2-diacylglycerol 3-diphosphate (1-16:1, 2-16:1) | Golgi membrane | - | - | -
r_3333_REV: PA kinase (1-16:1, 2-16:1), Golgi membrane (reversible) | ADP + 1,2-diacylglycerol 3-diphosphate (1-16:1, 2-16:1) → phosphatidate (1-16:1, 2-16:1) + ATP | Golgi membrane | - | - | -
r_3798_REV: phosphatidate (1-16:1, 2-16:1) transport, ER membrane-Golgi membrane (reversible) | phosphatidate (1-16:1, 2-16:1) [Golgi membrane] → phosphatidate (1-16:1, 2-16:1) [endoplasmic reticulum membrane] | several | - | - | -
r_3760: phosphatidate (1-16:1, 2-16:1) transport, ER membrane-mitochondrial membrane | phosphatidate (1-16:1, 2-16:1) [endoplasmic reticulum membrane] → phosphatidate (1-16:1, 2-16:1) [mitochondrial membrane] | several | - | - | -
r_3760_REV: phosphatidate (1-16:1, 2-16:1) transport, ER membrane-mitochondrial membrane (reversible) | phosphatidate (1-16:1, 2-16:1) [mitochondrial membrane] → phosphatidate (1-16:1, 2-16:1) [endoplasmic reticulum membrane] | several | - | - | -
r_3798: phosphatidate (1-16:1, 2-16:1) transport, ER membrane-Golgi membrane | phosphatidate (1-16:1, 2-16:1) [endoplasmic reticulum membrane] → phosphatidate (1-16:1, 2-16:1) [Golgi membrane] | several | - | - | -
r_3830: phosphatidate (1-16:1, 2-16:1) transport, ER membrane-vacuolar membrane | phosphatidate (1-16:1, 2-16:1) [endoplasmic reticulum membrane] → phosphatidate (1-16:1, 2-16:1) [vacuolar membrane] | several | - | - | -
r_3341: PA kinase (1-16:1, 2-16:1), vacuolar membrane | phosphatidate (1-16:1, 2-16:1) + ATP → ADP + 1,2-diacylglycerol 3-diphosphate (1-16:1, 2-16:1) | vacuolar membrane | - | - | -
r_3341_REV: PA kinase (1-16:1, 2-16:1), vacuolar membrane (reversible) | ADP + 1,2-diacylglycerol 3-diphosphate (1-16:1, 2-16:1) → phosphatidate (1-16:1, 2-16:1) + ATP | vacuolar membrane | - | - | -
r_3830_REV: phosphatidate (1-16:1, 2-16:1) transport, ER membrane-vacuolar membrane (reversible) | phosphatidate (1-16:1, 2-16:1) [vacuolar membrane] → phosphatidate (1-16:1, 2-16:1) [endoplasmic reticulum membrane] | several | - | - | -
r_4082: phosphatidate (1-16:1, 2-16:1) [endoplasmic reticulum membrane] SLIME rxn | phosphatidate (1-16:1, 2-16:1) [endoplasmic reticulum membrane] → 0.64487 phosphatidate backbone [endoplasmic reticulum membrane] + 0.508826 C16:1 chain [cytoplasm] | several | - | - | -
r_3904_REV: phosphatidate (1-16:1, 2-16:1) transport, cell envelope-ER membrane (reversible) | phosphatidate (1-16:1, 2-16:1) [endoplasmic reticulum membrane] → phosphatidate (1-16:1, 2-16:1) [cell envelope] | several | - | - | -
r_3904: phosphatidate (1-16:1, 2-16:1) transport, cell envelope-ER membrane | phosphatidate (1-16:1, 2-16:1) [cell envelope] → phosphatidate (1-16:1, 2-16:1) [endoplasmic reticulum membrane] | several | - | - | -
r_3234: DGPP phosphatase (1-18:0, 2-16:1), Golgi membrane | H2O + 1,2-diacylglycerol 3-diphosphate (1-18:0, 2-16:1) → phosphate + phosphatidate (1-18:0, 2-16:1) + H+ | Golgi membrane | 3.1.3.-, 3.1.3.4 | LPP1 | -
r_3334: PA kinase (1-18:0, 2-16:1), Golgi membrane | phosphatidate (1-18:0, 2-16:1) + ATP → ADP + 1,2-diacylglycerol 3-diphosphate (1-18:0, 2-16:1) | Golgi membrane | - | - | -
r_3334_REV: PA kinase (1-18:0, 2-16:1), Golgi membrane (reversible) | ADP + 1,2-diacylglycerol 3-diphosphate (1-18:0, 2-16:1) → phosphatidate (1-18:0, 2-16:1) + ATP | Golgi membrane | - | - | -
r_3799_REV: phosphatidate (1-18:0, 2-16:1) transport, ER membrane-Golgi membrane (reversible) | phosphatidate (1-18:0, 2-16:1) [Golgi membrane] → phosphatidate (1-18:0, 2-16:1) [endoplasmic reticulum membrane] | several | - | - | -
r_3761: phosphatidate (1-18:0, 2-16:1) transport, ER membrane-mitochondrial membrane | phosphatidate (1-18:0, 2-16:1) [endoplasmic reticulum membrane] → phosphatidate (1-18:0, 2-16:1) [mitochondrial membrane] | several | - | - | -
r_3761_REV: phosphatidate (1-18:0, 2-16:1) transport, ER membrane-mitochondrial membrane (reversible) | phosphatidate (1-18:0, 2-16:1) [mitochondrial membrane] → phosphatidate (1-18:0, 2-16:1) [endoplasmic reticulum membrane] | several | - | - | -
r_3799: phosphatidate (1-18:0, 2-16:1) transport, ER membrane-Golgi membrane | phosphatidate (1-18:0, 2-16:1) [endoplasmic reticulum membrane] → phosphatidate (1-18:0, 2-16:1) [Golgi membrane] | several | - | - | -
r_3831: phosphatidate (1-18:0, 2-16:1) transport, ER membrane-vacuolar membrane | phosphatidate (1-18:0, 2-16:1) [endoplasmic reticulum membrane] → phosphatidate (1-18:0, 2-16:1) [vacuolar membrane] | several | - | - | -
r_3342: PA kinase (1-18:0, 2-16:1), vacuolar membrane | phosphatidate (1-18:0, 2-16:1) + ATP → ADP + 1,2-diacylglycerol 3-diphosphate (1-18:0, 2-16:1) | vacuolar membrane | - | - | -
r_3342_REV: PA kinase (1-18:0, 2-16:1), vacuolar membrane (reversible) | ADP + 1,2-diacylglycerol 3-diphosphate (1-18:0, 2-16:1) → phosphatidate (1-18:0, 2-16:1) + ATP | vacuolar membrane | - | - | -
r_3831_REV: phosphatidate (1-18:0, 2-16:1) transport, ER membrane-vacuolar membrane (reversible) | phosphatidate (1-18:0, 2-16:1) [vacuolar membrane] → phosphatidate (1-18:0, 2-16:1) [endoplasmic reticulum membrane] | several | - | - | -
r_4084: phosphatidate (1-18:0, 2-16:1) [endoplasmic reticulum membrane] SLIME rxn | phosphatidate (1-18:0, 2-16:1) [endoplasmic reticulum membrane] → 0.67494 phosphatidate backbone [endoplasmic reticulum membrane] + 0.254413 C16:1 chain [cytoplasm] + 0.284483 C18:0 chain [cytoplasm] | several | - | - | -
r_3905_REV: phosphatidate (1-18:0, 2-16:1) transport, cell envelope-ER membrane (reversible) | phosphatidate (1-18:0, 2-16:1) [endoplasmic reticulum membrane] → phosphatidate (1-18:0, 2-16:1) [cell envelope] | several | - | - | -
r_3905: phosphatidate (1-18:0, 2-16:1) transport, cell envelope-ER membrane | phosphatidate (1-18:0, 2-16:1) [cell envelope] → phosphatidate (1-18:0, 2-16:1) [endoplasmic reticulum membrane] | several | - | - | -
r_3235: DGPP phosphatase (1-18:1, 2-16:1), Golgi membrane | H2O + 1,2-diacylglycerol 3-diphosphate (1-18:1, 2-16:1) → phosphate + phosphatidate (1-18:1, 2-16:1) + H+ | Golgi membrane | 3.1.3.-, 3.1.3.4 | LPP1 | -
r_3335: PA kinase (1-18:1, 2-16:1), Golgi membrane | phosphatidate (1-18:1, 2-16:1) + ATP → ADP + 1,2-diacylglycerol 3-diphosphate (1-18:1, 2-16:1) | Golgi membrane | - | - | -
r_3335_REV: PA kinase (1-18:1, 2-16:1), Golgi membrane (reversible) | ADP + 1,2-diacylglycerol 3-diphosphate (1-18:1, 2-16:1) → phosphatidate (1-18:1, 2-16:1) + ATP | Golgi membrane | - | - | -
r_3800_REV: phosphatidate (1-18:1, 2-16:1) transport, ER membrane-Golgi membrane (reversible) | phosphatidate (1-18:1, 2-16:1) [Golgi membrane] → phosphatidate (1-18:1, 2-16:1) [endoplasmic reticulum membrane] | several | - | - | -
r_3762: phosphatidate (1-18:1, 2-16:1) transport, ER membrane-mitochondrial membrane | phosphatidate (1-18:1, 2-16:1) [endoplasmic reticulum membrane] → phosphatidate (1-18:1, 2-16:1) [mitochondrial membrane] | several | - | - | -
r_3762_REV: phosphatidate (1-18:1, 2-16:1) transport, ER membrane-mitochondrial membrane (reversible) | phosphatidate (1-18:1, 2-16:1) [mitochondrial membrane] → phosphatidate (1-18:1, 2-16:1) [endoplasmic reticulum membrane] | several | - | - | -
r_3800: phosphatidate (1-18:1, 2-16:1) transport, ER membrane-Golgi membrane | phosphatidate (1-18:1, 2-16:1) [endoplasmic reticulum membrane] → phosphatidate (1-18:1, 2-16:1) [Golgi membrane] | several | - | - | -
r_3832: phosphatidate (1-18:1, 2-16:1) transport, ER membrane-vacuolar membrane | phosphatidate (1-18:1, 2-16:1) [endoplasmic reticulum membrane] → phosphatidate (1-18:1, 2-16:1) [vacuolar membrane] | several | - | - | -
r_3343: PA kinase (1-18:1, 2-16:1), vacuolar membrane | phosphatidate (1-18:1, 2-16:1) + ATP → ADP + 1,2-diacylglycerol 3-diphosphate (1-18:1, 2-16:1) | vacuolar membrane | - | - | -
r_3343_REV: PA kinase (1-18:1, 2-16:1), vacuolar membrane (reversible) | ADP + 1,2-diacylglycerol 3-diphosphate (1-18:1, 2-16:1) → phosphatidate (1-18:1, 2-16:1) + ATP | vacuolar membrane | - | - | -
r_3832_REV: phosphatidate (1-18:1, 2-16:1) transport, ER membrane-vacuolar membrane (reversible) | phosphatidate (1-18:1, 2-16:1) [vacuolar membrane] → phosphatidate (1-18:1, 2-16:1) [endoplasmic reticulum membrane] | several | - | - | -
r_4086: phosphatidate (1-18:1, 2-16:1) [endoplasmic reticulum membrane] SLIME rxn | phosphatidate (1-18:1, 2-16:1) [endoplasmic reticulum membrane] → 0.672924 phosphatidate backbone [endoplasmic reticulum membrane] + 0.254413 C16:1 chain [cytoplasm] + 0.282467 C18:1 chain [cytoplasm] | several | - | - | -
r_3906_REV: phosphatidate (1-18:1, 2-16:1) transport, cell envelope-ER membrane (reversible) | phosphatidate (1-18:1, 2-16:1) [endoplasmic reticulum membrane] → phosphatidate (1-18:1, 2-16:1) [cell envelope] | several | - | - | -
r_3906: phosphatidate (1-18:1, 2-16:1) transport, cell envelope-ER membrane | phosphatidate (1-18:1, 2-16:1) [cell envelope] → phosphatidate (1-18:1, 2-16:1) [endoplasmic reticulum membrane] | several | - | - | -
r_3236: DGPP phosphatase (1-16:0, 2-18:1), Golgi membrane | H2O + 1,2-diacylglycerol 3-diphosphate (1-16:0, 2-18:1) → phosphate + phosphatidate (1-16:0, 2-18:1) + H+ | Golgi membrane | 3.1.3.-, 3.1.3.4 | LPP1 | -
r_3336: PA kinase (1-16:0, 2-18:1), Golgi membrane | phosphatidate (1-16:0, 2-18:1) + ATP → ADP + 1,2-diacylglycerol 3-diphosphate (1-16:0, 2-18:1) | Golgi membrane | - | - | -
r_3336_REV: PA kinase (1-16:0, 2-18:1), Golgi membrane (reversible) | ADP + 1,2-diacylglycerol 3-diphosphate (1-16:0, 2-18:1) → phosphatidate (1-16:0, 2-18:1) + ATP | Golgi membrane | - | - | -
r_3801_REV: phosphatidate (1-16:0, 2-18:1) transport, ER membrane-Golgi membrane (reversible) | phosphatidate (1-16:0, 2-18:1) [Golgi membrane] → phosphatidate (1-16:0, 2-18:1) [endoplasmic reticulum membrane] | several | - | - | -
r_3763: phosphatidate (1-16:0, 2-18:1) transport, ER membrane-mitochondrial membrane | phosphatidate (1-16:0, 2-18:1) [endoplasmic reticulum membrane] → phosphatidate (1-16:0, 2-18:1) [mitochondrial membrane] | several | - | - | -
r_3763_REV: phosphatidate (1-16:0, 2-18:1) transport, ER membrane-mitochondrial membrane (reversible) | phosphatidate (1-16:0, 2-18:1) [mitochondrial membrane] → phosphatidate (1-16:0, 2-18:1) [endoplasmic reticulum membrane] | several | - | - | -
r_3801: phosphatidate (1-16:0, 2-18:1) transport, ER membrane-Golgi membrane | phosphatidate (1-16:0, 2-18:1) [endoplasmic reticulum membrane] → phosphatidate (1-16:0, 2-18:1) [Golgi membrane] | several | - | - | -
r_3833: phosphatidate (1-16:0, 2-18:1) transport, ER membrane-vacuolar membrane | phosphatidate (1-16:0, 2-18:1) [endoplasmic reticulum membrane] → phosphatidate (1-16:0, 2-18:1) [vacuolar membrane] | several | - | - | -
r_3344: PA kinase (1-16:0, 2-18:1), vacuolar membrane | phosphatidate (1-16:0, 2-18:1) + ATP → ADP + 1,2-diacylglycerol 3-diphosphate (1-16:0, 2-18:1) | vacuolar membrane | - | - | -
r_3344_REV: PA kinase (1-16:0, 2-18:1), vacuolar membrane (reversible) | ADP + 1,2-diacylglycerol 3-diphosphate (1-16:0, 2-18:1) → phosphatidate (1-16:0, 2-18:1) + ATP | vacuolar membrane | - | - | -
r_3833_REV: phosphatidate (1-16:0, 2-18:1) transport, ER membrane-vacuolar membrane (reversible) | phosphatidate (1-16:0, 2-18:1) [vacuolar membrane] → phosphatidate (1-16:0, 2-18:1) [endoplasmic reticulum membrane] | several | - | - | -
r_4081: phosphatidate (1-16:0, 2-18:1) [endoplasmic reticulum membrane] SLIME rxn | phosphatidate (1-16:0, 2-18:1) [endoplasmic reticulum membrane] → 0.67494 phosphatidate backbone [endoplasmic reticulum membrane] + 0.256429 C16:0 chain [cytoplasm] + 0.282467 C18:1 chain [cytoplasm] | several | - | - | -
r_3755_REV: phosphatidate (1-16:0, 2-18:1) transport, lipid particle-ER membrane (reversible) | phosphatidate (1-16:0, 2-18:1) [endoplasmic reticulum membrane] → phosphatidate (1-16:0, 2-18:1) [lipid particle] | several | - | - | -
r_3755: phosphatidate (1-16:0, 2-18:1) transport, lipid particle-ER membrane | phosphatidate (1-16:0, 2-18:1) [lipid particle] → phosphatidate (1-16:0, 2-18:1) [endoplasmic reticulum membrane] | several | - | - | -
r_3907_REV: phosphatidate (1-16:0, 2-18:1) transport, cell envelope-ER membrane (reversible) | phosphatidate (1-16:0, 2-18:1) [endoplasmic reticulum membrane] → phosphatidate (1-16:0, 2-18:1) [cell envelope] | several | - | - | -
r_3907: phosphatidate (1-16:0, 2-18:1) transport, cell envelope-ER membrane | phosphatidate (1-16:0, 2-18:1) [cell envelope] → phosphatidate (1-16:0, 2-18:1) [endoplasmic reticulum membrane] | several | - | - | -
r_3237: DGPP phosphatase (1-16:1, 2-18:1), Golgi membrane | H2O + 1,2-diacylglycerol 3-diphosphate (1-16:1, 2-18:1) → phosphate + phosphatidate (1-16:1, 2-18:1) + H+ | Golgi membrane | 3.1.3.-, 3.1.3.4 | LPP1 | -
r_3337: PA kinase (1-16:1, 2-18:1), Golgi membrane | phosphatidate (1-16:1, 2-18:1) + ATP → ADP + 1,2-diacylglycerol 3-diphosphate (1-16:1, 2-18:1) | Golgi membrane | - | - | -
r_3337_REV: PA kinase (1-16:1, 2-18:1), Golgi membrane (reversible) | ADP + 1,2-diacylglycerol 3-diphosphate (1-16:1, 2-18:1) → phosphatidate (1-16:1, 2-18:1) + ATP | Golgi membrane | - | - | -
r_3802_REV: phosphatidate (1-16:1, 2-18:1) transport, ER membrane-Golgi membrane (reversible) | phosphatidate (1-16:1, 2-18:1) [Golgi membrane] → phosphatidate (1-16:1, 2-18:1) [endoplasmic reticulum membrane] | several | - | - | -
r_3764: phosphatidate (1-16:1, 2-18:1) transport, ER membrane-mitochondrial membrane | phosphatidate (1-16:1, 2-18:1) [endoplasmic reticulum membrane] → phosphatidate (1-16:1, 2-18:1) [mitochondrial membrane] | several | - | - | -
r_3764_REV: phosphatidate (1-16:1, 2-18:1) transport, ER membrane-mitochondrial membrane (reversible) | phosphatidate (1-16:1, 2-18:1) [mitochondrial membrane] → phosphatidate (1-16:1, 2-18:1) [endoplasmic reticulum membrane] | several | - | - | -
r_3802: phosphatidate (1-16:1, 2-18:1) transport, ER membrane-Golgi membrane | phosphatidate (1-16:1, 2-18:1) [endoplasmic reticulum membrane] → phosphatidate (1-16:1, 2-18:1) [Golgi membrane] | several | - | - | -
r_3834: phosphatidate (1-16:1, 2-18:1) transport, ER membrane-vacuolar membrane | phosphatidate (1-16:1, 2-18:1) [endoplasmic reticulum membrane] → phosphatidate (1-16:1, 2-18:1) [vacuolar membrane] | several | - | - | -
r_3345: PA kinase (1-16:1, 2-18:1), vacuolar membrane | phosphatidate (1-16:1, 2-18:1) + ATP → ADP + 1,2-diacylglycerol 3-diphosphate (1-16:1, 2-18:1) | vacuolar membrane | - | - | -
r_3345_REV: PA kinase (1-16:1, 2-18:1), vacuolar membrane (reversible) | ADP + 1,2-diacylglycerol 3-diphosphate (1-16:1, 2-18:1) → phosphatidate (1-16:1, 2-18:1) + ATP | vacuolar membrane | - | - | -
r_3834_REV: phosphatidate (1-16:1, 2-18:1) transport, ER membrane-vacuolar membrane (reversible) | phosphatidate (1-16:1, 2-18:1) [vacuolar membrane] → phosphatidate (1-16:1, 2-18:1) [endoplasmic reticulum membrane] | several | - | - | -
r_4083: phosphatidate (1-16:1, 2-18:1) [endoplasmic reticulum membrane] SLIME rxn | phosphatidate (1-16:1, 2-18:1) [endoplasmic reticulum membrane] → 0.672924 phosphatidate backbone [endoplasmic reticulum membrane] + 0.254413 C16:1 chain [cytoplasm] + 0.282467 C18:1 chain [cytoplasm] | several | - | - | -
r_3756_REV: phosphatidate (1-16:1, 2-18:1) transport, lipid particle-ER membrane (reversible) | phosphatidate (1-16:1, 2-18:1) [endoplasmic reticulum membrane] → phosphatidate (1-16:1, 2-18:1) [lipid particle] | several | - | - | -
r_3756: phosphatidate (1-16:1, 2-18:1) transport, lipid particle-ER membrane | phosphatidate (1-16:1, 2-18:1) [lipid particle] → phosphatidate (1-16:1, 2-18:1) [endoplasmic reticulum membrane] | several | - | - | -
r_3908_REV: phosphatidate (1-16:1, 2-18:1) transport, cell envelope-ER membrane (reversible) | phosphatidate (1-16:1, 2-18:1) [endoplasmic reticulum membrane] → phosphatidate (1-16:1, 2-18:1) [cell envelope] | several | - | - | -
r_3908: phosphatidate (1-16:1, 2-18:1) transport, cell envelope-ER membrane | phosphatidate (1-16:1, 2-18:1) [cell envelope] → phosphatidate (1-16:1, 2-18:1) [endoplasmic reticulum membrane] | several | - | - | -
r_3238: DGPP phosphatase (1-18:0, 2-18:1), Golgi membrane | H2O + 1,2-diacylglycerol 3-diphosphate (1-18:0, 2-18:1) → phosphate + phosphatidate (1-18:0, 2-18:1) + H+ | Golgi membrane | 3.1.3.-, 3.1.3.4 | LPP1 | -
r_3338: PA kinase (1-18:0, 2-18:1), Golgi membrane | phosphatidate (1-18:0, 2-18:1) + ATP → ADP + 1,2-diacylglycerol 3-diphosphate (1-18:0, 2-18:1) | Golgi membrane | - | - | -
r_3338_REV: PA kinase (1-18:0, 2-18:1), Golgi membrane (reversible) | ADP + 1,2-diacylglycerol 3-diphosphate (1-18:0, 2-18:1) → phosphatidate (1-18:0, 2-18:1) + ATP | Golgi membrane | - | - | -
r_3803_REV: phosphatidate (1-18:0, 2-18:1) transport, ER membrane-Golgi membrane (reversible) | phosphatidate (1-18:0, 2-18:1) [Golgi membrane] → phosphatidate (1-18:0, 2-18:1) [endoplasmic reticulum membrane] | several | - | - | -
r_3803: phosphatidate (1-18:0, 2-18:1) transport, ER membrane-Golgi membrane | phosphatidate (1-18:0, 2-18:1) [endoplasmic reticulum membrane] → phosphatidate (1-18:0, 2-18:1) [Golgi membrane] | several | - | - | -
r_3835: phosphatidate (1-18:0, 2-18:1) transport, ER membrane-vacuolar membrane | phosphatidate (1-18:0, 2-18:1) [endoplasmic reticulum membrane] → phosphatidate (1-18:0, 2-18:1) [vacuolar membrane] | several | - | - | -
r_3346: PA kinase (1-18:0, 2-18:1), vacuolar membrane | phosphatidate (1-18:0, 2-18:1) + ATP → ADP + 1,2-diacylglycerol 3-diphosphate (1-18:0, 2-18:1) | vacuolar membrane | - | - | -
r_3346_REV: PA kinase (1-18:0, 2-18:1), vacuolar membrane (reversible) | ADP + 1,2-diacylglycerol 3-diphosphate (1-18:0, 2-18:1) → phosphatidate (1-18:0, 2-18:1) + ATP | vacuolar membrane | - | - | -
r_3835_REV: phosphatidate (1-18:0, 2-18:1) transport, ER membrane-vacuolar membrane (reversible) | phosphatidate (1-18:0, 2-18:1) [vacuolar membrane] → phosphatidate (1-18:0, 2-18:1) [endoplasmic reticulum membrane] | several | - | - | -
r_4085: phosphatidate (1-18:0, 2-18:1) [endoplasmic reticulum membrane] SLIME rxn | phosphatidate (1-18:0, 2-18:1) [endoplasmic reticulum membrane] → 0.702993 phosphatidate backbone [endoplasmic reticulum membrane] + 0.284483 C18:0 chain [cytoplasm] + 0.282467 C18:1 chain [cytoplasm] | several | - | - | -
r_3757_REV: phosphatidate (1-18:0, 2-18:1) transport, lipid particle-ER membrane (reversible) | phosphatidate (1-18:0, 2-18:1) [endoplasmic reticulum membrane] → phosphatidate (1-18:0, 2-18:1) [lipid particle] | several | - | - | -
r_3757: phosphatidate (1-18:0, 2-18:1) transport, lipid particle-ER membrane | phosphatidate (1-18:0, 2-18:1) [lipid particle] → phosphatidate (1-18:0, 2-18:1) [endoplasmic reticulum membrane] | several | - | - | -
r_3909_REV: phosphatidate (1-18:0, 2-18:1) transport, cell envelope-ER membrane (reversible) | phosphatidate (1-18:0, 2-18:1) [endoplasmic reticulum membrane] → phosphatidate (1-18:0, 2-18:1) [cell envelope] | several | - | - | -
r_3909: phosphatidate (1-18:0, 2-18:1) transport, cell envelope-ER membrane | phosphatidate (1-18:0, 2-18:1) [cell envelope] → phosphatidate (1-18:0, 2-18:1) [endoplasmic reticulum membrane] | several | - | - | -
r_3239: DGPP phosphatase (1-18:1, 2-18:1), Golgi membrane | H2O + 1,2-diacylglycerol 3-diphosphate (1-18:1, 2-18:1) → phosphate + phosphatidate (1-18:1, 2-18:1) + H+ | Golgi membrane | 3.1.3.-, 3.1.3.4 | LPP1 | -
r_3339: PA kinase (1-18:1, 2-18:1), Golgi membrane | phosphatidate (1-18:1, 2-18:1) + ATP → ADP + 1,2-diacylglycerol 3-diphosphate (1-18:1, 2-18:1) | Golgi membrane | - | - | -
r_3339_REV: PA kinase (1-18:1, 2-18:1), Golgi membrane (reversible) | ADP + 1,2-diacylglycerol 3-diphosphate (1-18:1, 2-18:1) → phosphatidate (1-18:1, 2-18:1) + ATP | Golgi membrane | - | - | -
r_3804_REV: phosphatidate (1-18:1, 2-18:1) transport, ER membrane-Golgi membrane (reversible) | phosphatidate (1-18:1, 2-18:1) [Golgi membrane] → phosphatidate (1-18:1, 2-18:1) [endoplasmic reticulum membrane] | several | - | - | -
r_3804: phosphatidate (1-18:1, 2-18:1) transport, ER membrane-Golgi membrane | phosphatidate (1-18:1, 2-18:1) [endoplasmic reticulum membrane] → phosphatidate (1-18:1, 2-18:1) [Golgi membrane] | several | - | - | -
r_3836: phosphatidate (1-18:1, 2-18:1) transport, ER membrane-vacuolar membrane | phosphatidate (1-18:1, 2-18:1) [endoplasmic reticulum membrane] → phosphatidate (1-18:1, 2-18:1) [vacuolar membrane] | several | - | - | -
r_3347: PA kinase (1-18:1, 2-18:1), vacuolar membrane | phosphatidate (1-18:1, 2-18:1) + ATP → ADP + 1,2-diacylglycerol 3-diphosphate (1-18:1, 2-18:1) | vacuolar membrane | - | - | -
r_3347_REV: PA kinase (1-18:1, 2-18:1), vacuolar membrane (reversible) | ADP + 1,2-diacylglycerol 3-diphosphate (1-18:1, 2-18:1) → phosphatidate (1-18:1, 2-18:1) + ATP | vacuolar membrane | - | - | -
r_3836_REV: phosphatidate (1-18:1, 2-18:1) transport, ER membrane-vacuolar membrane (reversible) | phosphatidate (1-18:1, 2-18:1) [vacuolar membrane] → phosphatidate (1-18:1, 2-18:1) [endoplasmic reticulum membrane] | several | - | - | -
r_4087: phosphatidate (1-18:1, 2-18:1) [endoplasmic reticulum membrane] SLIME rxn | phosphatidate (1-18:1, 2-18:1) [endoplasmic reticulum membrane] → 0.700978 phosphatidate backbone [endoplasmic reticulum membrane] + 0.564934 C18:1 chain [cytoplasm] | several | - | - | -
r_3758_REV: phosphatidate (1-18:1, 2-18:1) transport, lipid particle-ER membrane (reversible) | phosphatidate (1-18:1, 2-18:1) [endoplasmic reticulum membrane] → phosphatidate (1-18:1, 2-18:1) [lipid particle] | several | - | - | -
r_3758: phosphatidate (1-18:1, 2-18:1) transport, lipid particle-ER membrane | phosphatidate (1-18:1, 2-18:1) [lipid particle] → phosphatidate (1-18:1, 2-18:1) [endoplasmic reticulum membrane] | several | - | - | -
r_3910_REV: phosphatidate (1-18:1, 2-18:1) transport, cell envelope-ER membrane (reversible) | phosphatidate (1-18:1, 2-18:1) [endoplasmic reticulum membrane] → phosphatidate (1-18:1, 2-18:1) [cell envelope] | several | - | - | -
r_3910: phosphatidate (1-18:1, 2-18:1) transport, cell envelope-ER membrane | phosphatidate (1-18:1, 2-18:1) [cell envelope] → phosphatidate (1-18:1, 2-18:1) [endoplasmic reticulum membrane] | several | - | - | -
r_3254: episteryl ester hydrolase (16:1), lipid particle | H2O + episteryl palmitoleate → H+ + palmitoleate + episterol | lipid particle | 3.1.1.13 | KLLA0_F15576g | -
r_3572_REV: hexadecenoate (n-C16:1) transport, cytoplasm-lipid particle (reversible) | palmitoleate [lipid particle] → palmitoleate [cytoplasm] | several | - | - | -
r_3976: palmitoleate [cytoplasm] SLIME rxn | palmitoleate → 0.253405 fatty acid backbone + 0.254413 C16:1 chain | cytoplasm | - | - | -
r_1775: fatty acid transport | palmitoleate [cytoplasm] → palmitoleate [peroxisome] | several | - | - | -
r_1775_REV: fatty acid transport (reversible) | palmitoleate [peroxisome] → palmitoleate [cytoplasm] | several | - | - | -
r_3511: palmitoleate transport, cytoplasm-ER membrane | palmitoleate [cytoplasm] → palmitoleate [endoplasmic reticulum membrane] | several | - | - | -
r_3511_REV: palmitoleate transport, cytoplasm-ER membrane (reversible) | palmitoleate [endoplasmic reticulum membrane] → palmitoleate [cytoplasm] | several | - | - | -
r_3572: hexadecenoate (n-C16:1) transport, cytoplasm-lipid particle | palmitoleate [cytoplasm] → palmitoleate [lipid particle] | several | - | - | -
r_1836_REV: hexadecenoate (n-C16:1) transport (reversible) | palmitoleate [cytoplasm] → palmitoleate [extracellular] | several | - | - | -
r_1836: hexadecenoate (n-C16:1) transport | palmitoleate [extracellular] → palmitoleate [cytoplasm] | several | - | - | -
r_3609_REV: palmitoleate transport, cell envelope-cytoplasm (reversible) | palmitoleate [cytoplasm] → palmitoleate [cell envelope] | several | - | - | -
r_3609: palmitoleate transport, cell envelope-cytoplasm | palmitoleate [cell envelope] → palmitoleate [cytoplasm] | several | - | - | -
r_3717_REV: episterol transport, ER membrane-lipid particle (reversible) | episterol [lipid particle] → episterol [endoplasmic reticulum membrane] | several | - | - | -
r_3717: episterol transport, ER membrane-lipid particle | episterol [endoplasmic reticulum membrane] → episterol [lipid particle] | several | - | - | -
r_3549_REV: episterol transport, cytoplasm-ER membrane (reversible) | episterol [endoplasmic reticulum membrane] → episterol [cytoplasm] | several | - | - | -
r_3549: episterol transport, cytoplasm-ER membrane | episterol [cytoplasm] → episterol [endoplasmic reticulum membrane] | several | - | - | -
r_1146_REV: episterol transport (reversible) | episterol [cytoplasm] → episterol [extracellular] | several | - | PDR11 or AUS1 | -
r_1146: episterol transport | episterol [extracellular] → episterol [cytoplasm] | several | - | PDR11 or AUS1 | -
r_3255: episteryl ester hydrolase (18:1), lipid particle | H2O + episteryl oleate → H+ + oleate + episterol | lipid particle | 3.1.1.13 | KLLA0_F15576g | -
r_3256: fecosteryl ester hydrolase (16:1), lipid particle | H2O + fecosteryl palmitoleate → fecosterol + H+ + palmitoleate | lipid particle | 3.1.1.13 | KLLA0_F15576g | -
r_3718_REV: fecosterol transport, ER membrane-lipid particle (reversible) | fecosterol [lipid particle] → fecosterol [endoplasmic reticulum membrane] | several | - | - | -
r_3718: fecosterol transport, ER membrane-lipid particle | fecosterol [endoplasmic reticulum membrane] → fecosterol [lipid particle] | several | - | - | -
r_3550_REV: fecosterol transport, cytoplasm-ER membrane (reversible) | fecosterol [endoplasmic reticulum membrane] → fecosterol [cytoplasm] | several | - | - | -
r_3550: fecosterol transport, cytoplasm-ER membrane | fecosterol [cytoplasm] → fecosterol [endoplasmic reticulum membrane] | several | - | - | -
r_1161_REV: fecosterol transport (reversible) | fecosterol [cytoplasm] → fecosterol [extracellular] | several | - | PDR11 or AUS1 | -
r_1161: fecosterol transport | fecosterol [extracellular] → fecosterol [cytoplasm] | several | - | PDR11 or AUS1 | -
r_1162_REV: fecosterol transport (reversible) | fecosterol [cytoplasm] → fecosterol [cell envelope] | several | - | PDR11 or AUS1 | -
r_1162: fecosterol transport | fecosterol [cell envelope] → fecosterol [cytoplasm] | several | - | PDR11 or AUS1 | -
r_3257: fecosteryl ester hydrolase (18:1), lipid particle | H2O + fecosteryl oleate → fecosterol + H+ + oleate | lipid particle | 3.1.1.13 | KLLA0_F15576g | -
r_3258: lanosteryl ester hydrolase (16:1), lipid particle | H2O + lanosteryl palmitoleate → H+ + palmitoleate + lanosterol | lipid particle | 3.1.1.13 | KLLA0_F15576g | -
r_3719_REV: lanosterol transport, ER membrane-lipid particle (reversible) | lanosterol [lipid particle] → lanosterol [endoplasmic reticulum membrane] | several | - | - | -
r_3719: lanosterol transport, ER membrane-lipid particle | lanosterol [endoplasmic reticulum membrane] → lanosterol [lipid particle] | several | - | - | -
r_3551_REV: lanosterol transport, cytoplasm-ER membrane (reversible) | lanosterol [endoplasmic reticulum membrane] → lanosterol [cytoplasm] | several | - | - | -
r_3551: lanosterol transport, cytoplasm-ER membrane | lanosterol [cytoplasm] → lanosterol [endoplasmic reticulum membrane] | several | - | - | -
r_1225_REV: lanosterol transport (reversible) | lanosterol [cytoplasm] → lanosterol [extracellular] | several | - | PDR11 or AUS1 | -
r_1225: lanosterol transport | lanosterol [extracellular] → lanosterol [cytoplasm] | several | - | PDR11 or AUS1 | -
r_3259: lanosteryl ester hydrolase (18:1), lipid particle | H2O + lanosteryl oleate → H+ + oleate + lanosterol | lipid particle | 3.1.1.13 | KLLA0_F15576g | -
r_3260: zymosteryl ester hydrolase (16:1), lipid particle | H2O + zymosteryl palmitoleate → H+ + zymosterol + palmitoleate | lipid particle | 3.1.1.13 | KLLA0_F15576g | -
r_3261: zymosteryl ester hydrolase (18:1), lipid particle | H2O + zymosteryl oleate → H+ + zymosterol + oleate | lipid particle | 3.1.1.13 | KLLA0_F15576g | -
r_3262: zymosteryl ester hydrolase (16:1), cell envelope | H2O + zymosteryl palmitoleate → H+ + zymosterol + palmitoleate | cell envelope | 3.1.1.13 | YEH2 | -
r_3263: zymosteryl ester hydrolase (18:1), cell envelope | H2O + zymosteryl oleate → H+ + zymosterol + oleate | cell envelope | 3.1.1.13 | YEH2 | -
r_1096: (R)-mevalonate transport | (R)-mevalonate [extracellular] → (R)-mevalonate [cytoplasm] | several | - | - | -
r_1096_REV: (R)-mevalonate transport (reversible) | (R)-mevalonate [cytoplasm] → (R)-mevalonate [extracellular] | several | - | - | -
r_1097: (R,R)-butanediol transport | (R,R)-2,3-butanediol [cytoplasm] → (R,R)-2,3-butanediol [extracellular] | several | - | - | -
r_1097_REV: (R,R)-butanediol transport (reversible) | (R,R)-2,3-butanediol [extracellular] → (R,R)-2,3-butanediol [cytoplasm] | several | - | - | -
r_1103: 5-formyltetrahydrofolic acid transport | 5-formyltetrahydrofolic acid [extracellular] → 5-formyltetrahydrofolic acid [cytoplasm] | several | - | - | -
r_1624: 5-formyltetrahydrofolate:10-formyltetrahydrofolate isomerase | 5-formyltetrahydrofolic acid + ATP + H2O → 10-formyl-THF + ADP + H+ + phosphate | cytoplasm | - | FAU1 | -
r_1103_REV: 5-formyltetrahydrofolic acid transport (reversible) | 5-formyltetrahydrofolic acid [cytoplasm] → 5-formyltetrahydrofolic acid [extracellular] | several | - | - | -
r_1125: choline transport | choline [extracellular] + H+ [extracellular] → choline [cytoplasm] + H+ [cytoplasm] | several | - | HNM1 | -
r_4332: Protein PNS1 (pH nine-sensitive protein 1) | choline [cytoplasm] → choline [extracellular] | several | - | PNS1 | -
r_4332_REV: Protein PNS1 (pH nine-sensitive protein 1) (reversible) | choline [extracellular] → choline [cytoplasm] | several | - | PNS1 | -
r_1684_REV: choline transport (reversible) | choline [cytoplasm] → choline [cell envelope] | several | - | HNM1 or PNS1 | -
r_1684: choline transport | choline [cell envelope] → choline [cytoplasm] | several | - | HNM1 or PNS1 | -
r_1130: CTP transport | CMP [mitochondrion] + CTP [cytoplasm] + H+ [cytoplasm] → CMP [cytoplasm] + CTP [mitochondrion] + H+ [mitochondrion] | several | - | RIM2 | -
r_3960: CTP transport, mitochondrion-mitochondrial membrane | CTP [mitochondrion] → CTP [mitochondrial membrane] | several | - | RIM2 | -
r_3960_REV: CTP transport, mitochondrion-mitochondrial membrane (reversible) | CTP [mitochondrial membrane] → CTP [mitochondrion] | several | - | RIM2 | -
r_4251: CTP:phosphatidate cytidyltransferase | CTP + phosphatidate → diphosphate + H+ + CDP-diacylglycerol | mitochondrion | 2.7.7.41 | TAM41 | -
r_4251_REV: CTP:phosphatidate cytidyltransferase (reversible) | diphosphate + H+ + CDP-diacylglycerol → CTP + phosphatidate | mitochondrion | 2.7.7.41 | TAM41 | -
r_1131: CTP/CMP antiport | CMP [mitochondrion] + CTP [cytoplasm] + 2 H+ [cytoplasm] → CMP [cytoplasm] + CTP [mitochondrion] + 2 H+ [mitochondrion] | several | - | RIM2 | -
r_1147: ergosterol transport | ergosterol [extracellular] → ergosterol [cytoplasm] | several | - | PDR11 or AUS1 | -
r_1759: ergosterol transport | ergosterol [cytoplasm] → ergosterol [lipid particle] | several | - | - | -
r_1759_REV: ergosterol transport (reversible) | ergosterol [lipid particle] → ergosterol [cytoplasm] | several | - | - | -
r_1760: ergosterol transport | ergosterol [cytoplasm] → ergosterol [cell envelope] | several | - | PDR11 or AUS1 | -
r_1148: ergosterol transport | ergosterol [cell envelope] → ergosterol [cytoplasm] | several | - | PDR11 or AUS1 | -
r_3552: ergosterol transport, cytoplasm-ER membrane | ergosterol [cytoplasm] → ergosterol [endoplasmic reticulum membrane] | several | - | - | -
r_3552_REV: ergosterol transport, cytoplasm-ER membrane (reversible) | ergosterol [endoplasmic reticulum membrane] → ergosterol [cytoplasm] | several | - | - | -